Lipopolysaccharide biosynthesis in Luteimonas terrae

Class: Bacterial outer membrane biogenesis. Proteins placed by automatic annotation (unreviewed entries).

Member: 3-deoxy-8-phosphooctulonate synthase (EC 2.5.1.55). Genes: kdsA (E2F49_00855, A0A4R5UC58)
  D-arabinose 5-phosphate + phosphoenolpyruvate + H2O = 3-deoxy-alpha-D-manno-2-octulosonate-8-phosphate + phosphate [RHEA:14053]
Member: Kdo2-lipid IVA acyltransferase (EC 2.3.1.241). Genes: lpxL (E2F49_14285, A0A4R5U656)
  an alpha-Kdo-(2->4)-alpha-Kdo-(2->6)-lipid IVA + a fatty acyl-[ACP] = an alpha-Kdo-(2->4)-alpha-Kdo-(2->6)-(acyl)-lipid IVA + holo-[ACP] [RHEA:69396]
